# Cobalamin transport and metabolism - Pseudopedobacter saltans
KEGG pathway psn04980
Organism: Pseudopedobacter saltans (Prokaryotes > Bacteria > Bacteroidota > Pseudopedobacter)
Derived from the reference map by orthology, which does not show that the pathway is active here.
Class: Organismal Systems > Digestive system

Interactions and regulation (reference wiring, genes placed by orthology)
* Key: -> activation, -| inhibition, => induced expression, =| repressed expression, --- binding, -+- dissociation, ..> indirect effect, -/- lost interaction, ... state change.
* Pedsa_0626 [MMAB] -> Cob(II)alamin (binding/association)

Genes
* Pedsa_0626: ATP/cobalamin adenosyltransferase [K00798; EC 2.5.1.17]
* Pedsa_3416: methionine synthase (B12-dependent) [K00548; EC 2.1.1.13]
